Organism: Brevundimonas halotolerans. Proteins placed by automatic annotation (unreviewed entries).

Sub-pathway: malonyl-CoA from acetyl-CoA
Step 1 of 1: biotin carboxylase (EC 6.3.4.14). Genes: FHS65_000427 (A0A7W9E769)
  N(6)-biotinyl-L-lysyl-[protein] + hydrogencarbonate + ATP = N(6)-carboxybiotinyl-L-lysyl-[protein] + ADP + phosphate + H(+) [RHEA:13501]
Step 1 of 1: acetyl-CoA carboxytransferase (EC 2.1.3.15). Genes: accA (FHS65_000814, A0A7W9A295), accD (FHS65_001498, A0A7W9A3F5)
  N(6)-carboxybiotinyl-L-lysyl-[protein] + acetyl-CoA = N(6)-biotinyl-L-lysyl-[protein] + malonyl-CoA [RHEA:54728]

Pathway: malonyl-CoA biosynthesis (lipid metabolism) in Brevundimonas halotolerans.
